L-leucine biosynthesis in Xylaria grammica

Class: Amino-acid biosynthesis. Proteins placed by automatic annotation (unreviewed entries).

Sub-pathway: L-leucine from 3-methyl-2-oxobutanoate
Step 2 of 4: 3-isopropylmalate dehydratase (EC 4.2.1.33). Genes: EKO27_g8898 (A0A439CVP3)
  (2R,3S)-3-isopropylmalate = (2S)-2-isopropylmalate [RHEA:32287]
Step 3 of 4: 3-isopropylmalate dehydrogenase (EC 1.1.1.85). Genes: EKO27_g6359 (A0A439D2P8)
  (2R,3S)-3-isopropylmalate + NAD(+) = 4-methyl-2-oxopentanoate + CO2 + NADH [RHEA:32271]
